Clusters of the STRING functional association network
Organism: Mediterraneibacter gnavus

Mixed, incl. Viral process, and Homeobox-like domain superfamily: CDL27_01825, CDL27_01785, GCA_900067245_00832, CDL27_01780, GCA_900067245_00835, CDL27_01770, CDL27_01765, CDL27_01760, CDL27_01755, CDL27_01750
Mixed, incl. Viral process, and Extracellular region: CDL27_01825, CDL27_01785, CDL27_01765, CDL27_01760, CDL27_01755
Uncharacterized: CDL27_01815, CDL27_01810, CDL27_01805, CDL27_01800, GCA_900067245_00829
Mixed, incl. Phage tail protein, and Armadillo-type fold: GCA_900067245_00815, CDL27_01850, GCA_900067245_00817, GCA_900067245_00818, CDL27_01840, GCA_900067245_00820, GCA_900067245_00821, CDL27_01830
Mixed, incl. Adhesion of symbiont to host, and Metallopeptidase activity: GCA_900067245_03837, GCA_900067245_03838, GCA_900067245_03839, GCA_900067245_03840, GCA_900067245_03842, GCA_900067245_03843, GCA_900067245_03844, GCA_900067245_03845, GCA_900067245_03846, GCA_900067245_03847, GCA_900067245_03848, GCA_900067245_03854, GCA_900067245_03855
Mixed, incl. Adhesion of symbiont to host, and Metallopeptidase activity: GCA_900067245_03842, GCA_900067245_03843, GCA_900067245_03844, GCA_900067245_03845, GCA_900067245_03846, GCA_900067245_03847, GCA_900067245_03848
Uncharacterized: GCA_900067245_03837, GCA_900067245_03838, GCA_900067245_03839, GCA_900067245_03840, GCA_900067245_03854, GCA_900067245_03855
Mixed, incl. LysR substrate binding domain, and Transposition: GCA_900067245_00323, GCA_900067245_00324, GCA_900067245_00325, GCA_900067245_00326, GCA_900067245_00327, CDL18_00790, GCA_900067245_01334, GCA_900067245_01335, GCA_900067245_01336, GCA_900067245_01337, GCA_900067245_01338, GCA_900067245_01339, GCA_900067245_01340, GCA_900067245_01341, GCA_900067245_01342, GCA_900067245_01343, GCA_900067245_01344, GCA_900067245_01345, GCA_900067245_01346, GCA_900067245_01347, GCA_900067245_01348, GCA_900067245_01418, GCA_900067245_01565, GCA_900067245_01566, GCA_900067245_01568, GCA_900067245_01569, GCA_900067245_01570, GCA_900067245_01571, GCA_900067245_01672, GCA_900067245_02050, GCA_900067245_02051, GCA_900067245_02052, GCA_900067245_02053, GCA_900067245_02057, GCA_900067245_02058, GCA_900067245_02059, GCA_900067245_02061, GCA_900067245_02184, CDL23_11520, GCA_900067245_02756, GCA_900067245_02757, GCA_900067245_02758, CDL25_06345, GCA_900067245_02760, CDL25_06340, GCA_900067245_03074, GCA_900067245_03075, GCA_900067245_03076, GCA_900067245_03614, GCA_900067245_03615, GCA_900067245_03616, GCA_900067245_03617, GCA_900067245_03618, GCA_900067245_03619, GCA_900067245_03621, GCA_900067245_03623, GCA_900067245_03624, GCA_900067245_03625
Mostly uncharacterized, incl. Primosome complex, and Uncharacterised protein family (UPF0236): GCA_900067245_00323, GCA_900067245_00324, GCA_900067245_00325, GCA_900067245_00326, GCA_900067245_00327, GCA_900067245_01565, GCA_900067245_01566, GCA_900067245_01568, GCA_900067245_01569, GCA_900067245_01570, GCA_900067245_01571, GCA_900067245_02050, GCA_900067245_02051, GCA_900067245_02052, GCA_900067245_02053, GCA_900067245_02057, GCA_900067245_02058, GCA_900067245_02059, GCA_900067245_02061, GCA_900067245_03074, GCA_900067245_03075, GCA_900067245_03076, GCA_900067245_03614, GCA_900067245_03615, GCA_900067245_03616, GCA_900067245_03617, GCA_900067245_03618, GCA_900067245_03619, GCA_900067245_03621, GCA_900067245_03623, GCA_900067245_03624, GCA_900067245_03625
Mixed, incl. Uncharacterised protein family (UPF0236), and Primosome complex: GCA_900067245_00323, GCA_900067245_00324, GCA_900067245_00325, GCA_900067245_00326, GCA_900067245_00327, GCA_900067245_01565, GCA_900067245_01566, GCA_900067245_01568, GCA_900067245_01569, GCA_900067245_01570, GCA_900067245_01571, GCA_900067245_02050, GCA_900067245_02051, GCA_900067245_02052, GCA_900067245_02053, GCA_900067245_02057, GCA_900067245_02058, GCA_900067245_02059, GCA_900067245_02061, GCA_900067245_03074, GCA_900067245_03075, GCA_900067245_03076
Mixed, incl. ABC 3 transport family, and Dihydrofolate reductase activity: thyA, CDL18_09960, CDL25_08290, CDL20_12225, CDL23_06020
Mixed, incl. Primosome complex, and Toxin biosynthetic process: GCA_900067245_01565, GCA_900067245_01566, GCA_900067245_01568, GCA_900067245_01569, GCA_900067245_01570, GCA_900067245_01571, GCA_900067245_02050, GCA_900067245_02051, GCA_900067245_02052, GCA_900067245_02053, GCA_900067245_02057, GCA_900067245_02058, GCA_900067245_02059, GCA_900067245_02061, GCA_900067245_03074, GCA_900067245_03075, GCA_900067245_03076
Mixed, incl. ABC transporter transmembrane region, and Primosome complex: GCA_900067245_01565, GCA_900067245_01566, GCA_900067245_01568, GCA_900067245_01569, GCA_900067245_01570, GCA_900067245_01571
Mixed, incl. Toxin biosynthetic process, and DDE transposase sub-family: GCA_900067245_02050, GCA_900067245_02051, GCA_900067245_02052, GCA_900067245_02053, GCA_900067245_02057, GCA_900067245_02058, GCA_900067245_02059, GCA_900067245_02061
Uncharacterised protein family (UPF0236), and Extracellular region: GCA_900067245_00323, GCA_900067245_00324, GCA_900067245_00325, GCA_900067245_00326, GCA_900067245_00327
Mixed, incl. GIY-YIG type nucleases (URI domain), and Primosome complex: GCA_900067245_03614, GCA_900067245_03615, GCA_900067245_03616, GCA_900067245_03617, GCA_900067245_03618, GCA_900067245_03619, GCA_900067245_03621
Mixed, incl. LysR substrate binding domain, and Xylan catabolic process: CDL18_00790, GCA_900067245_01334, GCA_900067245_01335, GCA_900067245_01336, GCA_900067245_01337, GCA_900067245_01338, GCA_900067245_01339, GCA_900067245_01340, GCA_900067245_01341, GCA_900067245_01342, GCA_900067245_01343, GCA_900067245_01344, GCA_900067245_01345, GCA_900067245_01346, GCA_900067245_01347, GCA_900067245_01348, GCA_900067245_01418, GCA_900067245_01672, GCA_900067245_02184, CDL23_11520, GCA_900067245_02756, GCA_900067245_02757, GCA_900067245_02758, CDL25_06345, GCA_900067245_02760, CDL25_06340
Mostly uncharacterized, incl. Oxidoreductase activity, acting on peroxide as acceptor, and Homeodomain-like domain: GCA_900067245_01334, GCA_900067245_01335, GCA_900067245_01336, GCA_900067245_01337, GCA_900067245_01338, GCA_900067245_01339, GCA_900067245_01340, GCA_900067245_01341, GCA_900067245_01342, GCA_900067245_01343, GCA_900067245_01344, GCA_900067245_01345, GCA_900067245_01346, GCA_900067245_01347, GCA_900067245_01348
Mixed, incl. Homeodomain-like domain, and Primosome complex: GCA_900067245_01344, GCA_900067245_01345, GCA_900067245_01346, GCA_900067245_01347, GCA_900067245_01348
Mixed, incl. Oxidoreductase activity, acting on peroxide as acceptor, and DDE transposase sub-family: GCA_900067245_01334, GCA_900067245_01335, GCA_900067245_01336, GCA_900067245_01337, GCA_900067245_01338, GCA_900067245_01339
LysR substrate binding domain, and Xylan catabolic process: CDL18_00790, GCA_900067245_01418, GCA_900067245_01672, GCA_900067245_02184, CDL23_11520, GCA_900067245_02756, GCA_900067245_02757, GCA_900067245_02758, CDL25_06345, GCA_900067245_02760, CDL25_06340
Mixed, incl. Xylan catabolic process, and Aldo/keto reductase, conserved site: GCA_900067245_02756, GCA_900067245_02757, GCA_900067245_02758, CDL25_06345, GCA_900067245_02760, CDL25_06340
LysR substrate binding domain: CDL18_00790, GCA_900067245_01418, GCA_900067245_01672, GCA_900067245_02184, CDL23_11520
tRNA 5-end processing, and Nucleotide binding: GCA_900067245_03635, GCA_900067245_03636, GCA_900067245_03637, GCA_900067245_03638, GCA_900067245_03639
Mostly uncharacterized, incl. Helix-turn-helix XRE-family like proteins, and Outer membrane: CDL25_01580, CDL25_01575, CDL27_00090, CDL25_01565, CDL25_01560, CDL25_00895, CDL18_00870, CDL18_01535, GCA_900067245_00948, CDL24_00035, CDL24_03210, CDL24_03455, CDL23_11780, CDL24_03465, GCA_900067245_02511, CDL20_07900, GCA_900067245_03049, GCA_900067245_03523, GCA_900067245_03524, GCA_900067245_03525, GCA_900067245_03526, GCA_900067245_03527, GCA_900067245_03528, GCA_900067245_03529, GCA_900067245_03530, GCA_900067245_03531, GCA_900067245_03532, GCA_900067245_03533, GCA_900067245_03534, GCA_900067245_03535, GCA_900067245_03536, GCA_900067245_03537, GCA_900067245_03538, GCA_900067245_03539, GCA_900067245_03540, GCA_900067245_03541, GCA_900067245_03542, GCA_900067245_03543, GCA_900067245_03546, GCA_900067245_03547, GCA_900067245_03548, GCA_900067245_03549, GCA_900067245_03550, GCA_900067245_03551, GCA_900067245_03552, GCA_900067245_03553, GCA_900067245_03554, GCA_900067245_03555, GCA_900067245_03556, CDL23_07815, CDL24_10815, CDL25_02055
Mixed, incl. Helix-turn-helix XRE-family like proteins, and Domain of unknown function DUF3887: CDL25_01580, CDL25_01575, CDL27_00090, CDL25_01565, CDL25_01560, CDL25_00895, CDL18_00870, CDL18_01535, GCA_900067245_00948, CDL24_00035, CDL24_03210, CDL24_03455, CDL23_11780, CDL24_03465, GCA_900067245_02511, CDL20_07900, GCA_900067245_03049, GCA_900067245_03546, GCA_900067245_03547, GCA_900067245_03548, GCA_900067245_03549, GCA_900067245_03550, GCA_900067245_03551, GCA_900067245_03552, GCA_900067245_03553, GCA_900067245_03554, GCA_900067245_03555, GCA_900067245_03556, CDL23_07815, CDL24_10815, CDL25_02055
Mixed, incl. Helix-turn-helix XRE-family like proteins, and Domain of unknown function DUF3887: CDL25_01580, CDL25_01575, CDL27_00090, CDL25_01565, CDL25_01560, CDL18_00870, CDL18_01535, GCA_900067245_00948, CDL24_00035, CDL24_03210, CDL20_07900, GCA_900067245_03049, GCA_900067245_03549, CDL23_07815, CDL24_10815, CDL25_02055
Cro/C1-type helix-turn-helix domain, and Transcriptional regulator C-terminal region: CDL18_00870, CDL18_01535, CDL24_00035, CDL24_03210, CDL20_07900, GCA_900067245_03049, GCA_900067245_03549, CDL23_07815, CDL24_10815, CDL25_02055
Cro/C1-type helix-turn-helix domain: CDL18_00870, CDL18_01535, CDL24_00035, CDL24_03210, GCA_900067245_03549
Mixed, incl. Domain of unknown function DUF3887, and Dimeric alpha-beta barrel: CDL25_01580, CDL25_01575, CDL27_00090, CDL25_01565, CDL25_01560
Mostly uncharacterized, incl. Antitoxin Phd_YefM, type II toxin-antitoxin system, and Sequence-specific double-stranded DNA binding: CDL24_03455, CDL23_11780, CDL24_03465, GCA_900067245_02511, GCA_900067245_03546, GCA_900067245_03547, GCA_900067245_03548, GCA_900067245_03550, GCA_900067245_03551, GCA_900067245_03552, GCA_900067245_03553, GCA_900067245_03554, GCA_900067245_03555, GCA_900067245_03556
Uncharacterized: GCA_900067245_03546, GCA_900067245_03547, GCA_900067245_03548, GCA_900067245_03550, GCA_900067245_03551, GCA_900067245_03552, GCA_900067245_03553
Mostly uncharacterized, incl. Outer membrane, and IS66 Orf2 like protein: GCA_900067245_03523, GCA_900067245_03524, GCA_900067245_03525, GCA_900067245_03526, GCA_900067245_03527, GCA_900067245_03528, GCA_900067245_03529, GCA_900067245_03530, GCA_900067245_03531, GCA_900067245_03532, GCA_900067245_03533, GCA_900067245_03534, GCA_900067245_03535, GCA_900067245_03536, GCA_900067245_03537, GCA_900067245_03538, GCA_900067245_03539, GCA_900067245_03540, GCA_900067245_03541, GCA_900067245_03542, GCA_900067245_03543
Mostly uncharacterized, incl. Outer membrane: GCA_900067245_03523, GCA_900067245_03524, GCA_900067245_03525, GCA_900067245_03526, GCA_900067245_03527, GCA_900067245_03528, GCA_900067245_03529, GCA_900067245_03530, GCA_900067245_03531, GCA_900067245_03532, GCA_900067245_03533, GCA_900067245_03534, GCA_900067245_03535
Uncharacterized: GCA_900067245_03530, GCA_900067245_03531, GCA_900067245_03532, GCA_900067245_03533, GCA_900067245_03534, GCA_900067245_03535
Mixed, incl. Electron transport chain, and Cell redox homeostasis: acpP, GCA_900067245_00901, CDL27_13985, CDL27_13990, CDL27_13995, CDL27_14000, CDL18_05560, CDL27_10675, CDL27_07025, GCA_900067245_02085, CDL25_06625, GCA_900067245_02088, GCA_900067245_02089, GCA_900067245_02090, CDL23_01490, trxB, GCA_900067245_02185, GCA_900067245_02186, GCA_900067245_02187, CDL18_02830, CDL27_06725, hypA, CDL27_06735, GCA_900067245_02475, hypB, CDL20_07915, acpP-2, CDL27_06175, truA-3, CDL18_10000, CDL20_02680, CDL18_09150, CDL25_10365, CDL25_10560, trxA-2, CDL27_15965, GCA_900067245_03655, CDL27_15970, CDL27_01005, GCA_900067245_03766, CDL25_02030, GCA_900067245_03770, GCA_900067245_03775, GCA_900067245_03776, CDL25_02010
Mixed, incl. Electron transport chain, and Cell redox homeostasis: acpP, GCA_900067245_00901, CDL27_13985, CDL27_13990, CDL27_13995, CDL27_14000, CDL18_05560, CDL27_10675, CDL27_07025, GCA_900067245_02085, CDL25_06625, GCA_900067245_02088, GCA_900067245_02089, GCA_900067245_02090, CDL23_01490, trxB, GCA_900067245_02185, GCA_900067245_02186, GCA_900067245_02187, CDL18_02830, CDL27_06725, hypA, CDL27_06735, GCA_900067245_02475, hypB, CDL20_07915, acpP-2, CDL27_06175, truA-3, CDL18_10000, CDL20_02680, CDL18_09150, CDL25_10365, CDL25_10560, trxA-2, CDL27_15965, GCA_900067245_03655, CDL27_15970, CDL27_01005
Mixed, incl. IS66 Orf2 like protein, and Protein dephosphorylation: GCA_900067245_03538, GCA_900067245_03539, GCA_900067245_03540, GCA_900067245_03541, GCA_900067245_03542
Mixed, incl. Electron transport chain, and Rhodanese Homology Domain: acpP, GCA_900067245_00901, CDL27_10675, CDL27_07025, GCA_900067245_02085, CDL25_06625, GCA_900067245_02088, GCA_900067245_02089, GCA_900067245_02090, CDL23_01490, GCA_900067245_02185, GCA_900067245_02186, GCA_900067245_02187, CDL18_02830, CDL27_06725, hypA, CDL27_06735, GCA_900067245_02475, hypB, CDL20_07915, acpP-2, CDL27_06175, truA-3, CDL18_10000, CDL20_02680, CDL18_09150, CDL25_10365, CDL25_10560, CDL27_15965, GCA_900067245_03655, CDL27_15970, CDL27_01005
Mixed, incl. Electron transport chain, and Phosphopantetheine: acpP, GCA_900067245_00901, CDL27_10675, CDL27_07025, GCA_900067245_02085, CDL25_06625, GCA_900067245_02088, GCA_900067245_02089, GCA_900067245_02090, CDL23_01490, GCA_900067245_02185, GCA_900067245_02186, GCA_900067245_02187, CDL18_02830, CDL27_06725, hypA, CDL27_06735, GCA_900067245_02475, hypB, CDL20_07915, acpP-2, CDL20_02680, CDL25_10560
